NADH dehydrogenase in Oxynema aestuarii AP17

Genome GCF_012295525.1 (Cyanobacteriota); 14 of 15 orthologous groups present.

- NuoB, NADH:ubiquinone oxidoreductase 20 kD subunit (chain B) or related Fe-S oxidoreductase (COG0377; EC 7.1.1.2): HCG48_RS24175 (WP_168571459.1, 244 aa)
- NuoD, NADH:ubiquinone oxidoreductase 49 kD subunit (chain D) (COG0649; EC 7.1.1.2): HCG48_RS07015 (WP_168568514.1, 395 aa)
- NuoK, NADH:ubiquinone oxidoreductase subunit 11 or 4L (chain K) (COG0713; EC 7.1.1.2): HCG48_RS16620 (WP_168570154.1, 101 aa)
- NuoA, NADH:ubiquinone oxidoreductase subunit 3 (chain A) (COG0838; EC 7.1.1.2): HCG48_RS24180 (WP_168571460.1, 120 aa)
- NuoJ, NADH:ubiquinone oxidoreductase subunit 6 (chain J) (COG0839; EC 7.1.1.2): HCG48_RS16615 (WP_168570153.1, 206 aa)
- NuoC, NADH:ubiquinone oxidoreductase 27 kD subunit (chain C) (COG0852; EC 7.1.1.2): HCG48_RS24170 (WP_246260183.1, 160 aa)
- NuoH, NADH:ubiquinone oxidoreductase subunit 1 (chain H) (COG1005; EC 7.1.1.2): HCG48_RS16605 (WP_168570151.1, 372 aa)
- NuoN, NADH:ubiquinone oxidoreductase subunit 2 (chain N) (COG1007; EC 7.1.1.2): HCG48_RS25255 (WP_168571641.1, 519 aa)
- NuoM, NADH:ubiquinone oxidoreductase subunit 4 (chain M) (COG1008; EC 7.1.1.2): HCG48_RS06470 (WP_168568416.1, 564 aa), HCG48_RS09050 (WP_168568863.1, 503 aa), HCG48_RS09335 (WP_168568916.1, 524 aa), HCG48_RS15845 (WP_168570023.1, 542 aa), HCG48_RS23530 (WP_168571348.1, 523 aa)
- NuoL, Membrane H+-translocase/NADH:ubiquinone oxidoreductase subunit 5 (chain L)/Multisubunit Na+/H+ antiporter, MnhA subunit (COG1009; EC 7.1.1.2): HCG48_RS09055 (WP_168568864.1, 618 aa), HCG48_RS09340 (WP_168568917.1, 609 aa), HCG48_RS23525 (WP_168571347.1, 689 aa)
- NuoG, NADH dehydrogenase/NADH:ubiquinone oxidoreductase 75 kD subunit (chain G) (COG1034; EC 7.1.1.2): HCG48_RS12730 (WP_168569495.1, 238 aa)
- NuoI, Formate hydrogenlyase subunit 6/NADH:ubiquinone oxidoreductase 23 kD subunit (chain I) (COG1143; EC 7.1.1.2): HCG48_RS01590 (WP_168567594.1, 75 aa), HCG48_RS09165 (WP_168568884.1, 134 aa), HCG48_RS16610 (WP_210437274.1, 206 aa)
- NuoF, NADH:ubiquinone oxidoreductase, NADH-binding 51 kD subunit (chain F) (COG1894; EC 7.1.1.2): HCG48_RS12725 (WP_168569494.1, 541 aa)
- NuoE, NADH:ubiquinone oxidoreductase 24 kD subunit (chain E) (COG1905; EC 7.1.1.2): HCG48_RS12720 (WP_168569493.1, 183 aa), HCG48_RS12725 (WP_168569494.1, 541 aa), HCG48_RS12755 (WP_168569500.1, 89 aa)
Not found in this genome: NDUFA12 (COG3761)
